Pathway: Fatty acid biosynthesis - Allomicrovenator marinus
KEGG pathway bbae00061
Organism: Allomicrovenator marinus (Prokaryotes > Bacteria > Deltaproteobacteria > Allomicrovenator)
Derived from the reference map by orthology, which does not show that the pathway is active here.
Class: Metabolism > Lipid metabolism

Reactions
* Acetyl-[acyl-carrier protein] + Malonyl-[acyl-carrier protein] => Acetoacetyl-[acp]. Acetyl-[acyl-carrier protein] + Malonyl-[acyl-carrier protein] <=> Acetoacetyl-[acp] + CO2 + Acyl-carrier protein (R04355, EC 2.3.1.179, 2.3.1.41). Catalysed by 3-oxoacyl-[acyl-carrier-protein] synthase I: FRD01_14265; 3-oxoacyl-[acyl-carrier-protein] synthase II: FRD01_14285.
* Acetoacetyl-[acp] <=> (3R)-3-Hydroxybutanoyl-[acyl-carrier protein]. (3R)-3-Hydroxybutanoyl-[acyl-carrier protein] + NADP+ <=> Acetoacetyl-[acp] + NADPH + H+ (R04533, EC 1.1.1.100). Catalysed by 3-oxoacyl-[acyl-carrier protein] reductase: FRD01_08980, fabG (FRD01_14280).
* But-2-enoyl-[acyl-carrier protein] <=> Butyryl-[acp]. Butyryl-[acp] + NAD+ <=> But-2-enoyl-[acyl-carrier protein] + NADH + H+ (R04429, EC 1.3.1.9). Catalysed by enoyl-[acyl-carrier protein] reductase / trans-2-enoyl-CoA reductase (NAD+): FRD01_11875.
* Butyryl-[acp] + Malonyl-[acyl-carrier protein] => 3-Oxohexanoyl-[acp]. Butyryl-[acp] + Malonyl-[acyl-carrier protein] <=> 3-Oxohexanoyl-[acp] + CO2 + Acyl-carrier protein (R04952, EC 2.3.1.179, 2.3.1.41). Catalysed by 3-oxoacyl-[acyl-carrier-protein] synthase I: FRD01_14265; 3-oxoacyl-[acyl-carrier-protein] synthase II: FRD01_14285.
* 3-Oxohexanoyl-[acp] <=> (3R)-3-Hydroxyhexanoyl-[acyl-carrier protein]. (3R)-3-Hydroxyhexanoyl-[acyl-carrier protein] + NADP+ <=> 3-Oxohexanoyl-[acp] + NADPH + H+ (R04953, EC 1.1.1.100). Catalysed by 3-oxoacyl-[acyl-carrier protein] reductase: FRD01_08980, fabG.
* trans-Hex-2-enoyl-[acp] <=> Hexanoyl-[acp]. Hexanoyl-[acp] + NAD+ <=> trans-Hex-2-enoyl-[acp] + NADH + H+ (R04955, EC 1.3.1.9). Catalysed by enoyl-[acyl-carrier protein] reductase / trans-2-enoyl-CoA reductase (NAD+): FRD01_11875.
* Hexanoyl-[acp] + Malonyl-[acyl-carrier protein] => 3-Oxooctanoyl-[acp]. Hexanoyl-[acp] + Malonyl-[acyl-carrier protein] <=> 3-Oxooctanoyl-[acp] + CO2 + Acyl-carrier protein (R04957, EC 2.3.1.179, 2.3.1.41). Catalysed by 3-oxoacyl-[acyl-carrier-protein] synthase I: FRD01_14265; 3-oxoacyl-[acyl-carrier-protein] synthase II: FRD01_14285.
* 3-Oxooctanoyl-[acp] <=> (3R)-3-Hydroxyoctanoyl-[acyl-carrier protein]. (3R)-3-Hydroxyoctanoyl-[acyl-carrier protein] + NADP+ <=> 3-Oxooctanoyl-[acp] + NADPH + H+ (R04536, EC 1.1.1.100). Catalysed by 3-oxoacyl-[acyl-carrier protein] reductase: FRD01_08980, fabG.
* trans-Oct-2-enoyl-[acp] <=> Octanoyl-[acp]. Octanoyl-[acp] + NAD+ <=> trans-Oct-2-enoyl-[acp] + NADH + H+ (R04958, EC 1.3.1.9). Catalysed by enoyl-[acyl-carrier protein] reductase / trans-2-enoyl-CoA reductase (NAD+): FRD01_11875.
* Octanoyl-[acp] + Malonyl-[acyl-carrier protein] => 3-Oxodecanoyl-[acp]. Octanoyl-[acp] + Malonyl-[acyl-carrier protein] <=> 3-Oxodecanoyl-[acp] + CO2 + Acyl-carrier protein (R04960, EC 2.3.1.179, 2.3.1.41). Catalysed by 3-oxoacyl-[acyl-carrier-protein] synthase I: FRD01_14265; 3-oxoacyl-[acyl-carrier-protein] synthase II: FRD01_14285.
* 3-Oxodecanoyl-[acp] <=> (3R)-3-Hydroxydecanoyl-[acyl-carrier protein]. (3R)-3-Hydroxydecanoyl-[acyl-carrier protein] + NADP+ <=> 3-Oxodecanoyl-[acp] + NADPH (R04534, EC 1.1.1.100). Catalysed by 3-oxoacyl-[acyl-carrier protein] reductase: FRD01_08980, fabG.
* trans-Dec-2-enoyl-[acp] <=> Decanoyl-[acp]. Decanoyl-[acp] + NAD+ <=> trans-Dec-2-enoyl-[acp] + NADH + H+ (R04961, EC 1.3.1.9). Catalysed by enoyl-[acyl-carrier protein] reductase / trans-2-enoyl-CoA reductase (NAD+): FRD01_11875.
* Decanoyl-[acp] + Malonyl-[acyl-carrier protein] => 3-Oxododecanoyl-[acp]. Decanoyl-[acp] + Malonyl-[acyl-carrier protein] <=> 3-Oxododecanoyl-[acp] + CO2 + Acyl-carrier protein (R04963, EC 2.3.1.179, 2.3.1.41). Catalysed by 3-oxoacyl-[acyl-carrier-protein] synthase I: FRD01_14265; 3-oxoacyl-[acyl-carrier-protein] synthase II: FRD01_14285.
* 3-Oxododecanoyl-[acp] <=> (3R)-3-Hydroxydodecanoyl-[acyl-carrier protein]. (3R)-3-Hydroxydodecanoyl-[acyl-carrier protein] + NADP+ <=> 3-Oxododecanoyl-[acp] + NADPH + H+ (R04964, EC 1.1.1.100). Catalysed by 3-oxoacyl-[acyl-carrier protein] reductase: FRD01_08980, fabG.
* trans-Dodec-2-enoyl-[acp] <=> Dodecanoyl-[acyl-carrier protein]. Dodecanoyl-[acyl-carrier protein] + NAD+ <=> trans-Dodec-2-enoyl-[acp] + NADH + H+ (R04724, EC 1.3.1.9). Catalysed by enoyl-[acyl-carrier protein] reductase / trans-2-enoyl-CoA reductase (NAD+): FRD01_11875.
* Dodecanoyl-[acyl-carrier protein] + Malonyl-[acyl-carrier protein] => 3-Oxotetradecanoyl-[acp]. Dodecanoyl-[acyl-carrier protein] + Malonyl-[acyl-carrier protein] <=> 3-Oxotetradecanoyl-[acp] + CO2 + Acyl-carrier protein (R04726, EC 2.3.1.179, 2.3.1.41). Catalysed by 3-oxoacyl-[acyl-carrier-protein] synthase I: FRD01_14265; 3-oxoacyl-[acyl-carrier-protein] synthase II: FRD01_14285.
* 3-Oxotetradecanoyl-[acp] <=> (3R)-3-Hydroxytetradecanoyl-[acyl-carrier protein]. (3R)-3-Hydroxytetradecanoyl-[acyl-carrier protein] + NADP+ <=> 3-Oxotetradecanoyl-[acp] + NADPH + H+ (R04566, EC 1.1.1.100). Catalysed by 3-oxoacyl-[acyl-carrier protein] reductase: FRD01_08980, fabG.
* trans-Tetradec-2-enoyl-[acp] <=> Tetradecanoyl-[acp]. Tetradecanoyl-[acp] + NAD+ <=> trans-Tetradec-2-enoyl-[acp] + NADH + H+ (R04966, EC 1.3.1.9). Catalysed by enoyl-[acyl-carrier protein] reductase / trans-2-enoyl-CoA reductase (NAD+): FRD01_11875.
* Tetradecanoyl-[acp] + Malonyl-[acyl-carrier protein] => 3-Oxohexadecanoyl-[acp]. Tetradecanoyl-[acp] + Malonyl-[acyl-carrier protein] <=> 3-Oxohexadecanoyl-[acp] + CO2 + Acyl-carrier protein (R04968, EC 2.3.1.179, 2.3.1.41). Catalysed by 3-oxoacyl-[acyl-carrier-protein] synthase I: FRD01_14265; 3-oxoacyl-[acyl-carrier-protein] synthase II: FRD01_14285.
* 3-Oxohexadecanoyl-[acp] <=> (3R)-3-Hydroxypalmitoyl-[acyl-carrier protein]. (3R)-3-Hydroxypalmitoyl-[acyl-carrier protein] + NADP+ <=> 3-Oxohexadecanoyl-[acp] + NADPH + H+ (R04543, EC 1.1.1.100). Catalysed by 3-oxoacyl-[acyl-carrier protein] reductase: FRD01_08980, fabG.
* trans-Hexadec-2-enoyl-[acp] <=> Hexadecanoyl-[acp]. Hexadecanoyl-[acp] + NAD+ <=> trans-Hexadec-2-enoyl-[acp] + NADH + H+ (R04969, EC 1.3.1.9). Catalysed by enoyl-[acyl-carrier protein] reductase / trans-2-enoyl-CoA reductase (NAD+): FRD01_11875.
* Acetyl-CoA <=> Malonyl-CoA. ATP + Acetyl-CoA + HCO3- <=> ADP + Orthophosphate + Malonyl-CoA (R00742, EC 6.4.1.2). Catalysed by acetyl-CoA carboxylase, biotin carboxylase subunit: FRD01_02620, accC (FRD01_19565); acetyl-CoA carboxylase biotin carboxyl carrier protein: FRD01_02625.
* Acetyl-CoA + Malonyl-[acyl-carrier protein] => Acetoacetyl-[acp]. Acetyl-CoA + Malonyl-[acyl-carrier protein] <=> Acetoacetyl-[acp] + CoA + CO2 (R10707, EC 2.3.1.180). Catalysed by 3-oxoacyl-[acyl-carrier-protein] synthase III: FRD01_17360.
* Hexadecanoic acid => Palmitoyl-CoA. ATP + Hexadecanoic acid + CoA <=> AMP + Palmitoyl-CoA + Diphosphate (R01280, EC 6.2.1.3). Catalysed by long-chain-fatty-acid---CoA ligase: FRD01_01700, FRD01_06050, FRD01_08345, FRD01_09030, FRD01_09265, FRD01_12555, FRD01_18030.
* Acyl-[acyl-carrier protein] + Malonyl-[acyl-carrier protein] => 3-Oxoacyl-[acyl-carrier protein]. Acyl-[acyl-carrier protein] + Malonyl-[acyl-carrier protein] <=> 3-Oxoacyl-[acyl-carrier protein] + CO2 + Acyl-carrier protein (R02768, EC 2.3.1.179, 2.3.1.41). Catalysed by 3-oxoacyl-[acyl-carrier-protein] synthase I: FRD01_14265; 3-oxoacyl-[acyl-carrier-protein] synthase II: FRD01_14285.
* 3-Oxoacyl-[acyl-carrier protein] <=> (3R)-3-Hydroxyacyl-[acyl-carrier protein]. (3R)-3-Hydroxyacyl-[acyl-carrier protein] + NADP+ <=> 3-Oxoacyl-[acyl-carrier protein] + NADPH + H+ (R02767, EC 1.1.1.100). Catalysed by 3-oxoacyl-[acyl-carrier protein] reductase: FRD01_08980, fabG.
* trans-2,3-Dehydroacyl-[acyl-carrier protein] <=> Acyl-[acyl-carrier protein]. Acyl-[acyl-carrier protein] + NAD+ <=> trans-2,3-Dehydroacyl-[acyl-carrier protein] + NADH + H+ (R01403, EC 1.3.1.9). Catalysed by enoyl-[acyl-carrier protein] reductase / trans-2-enoyl-CoA reductase (NAD+): FRD01_11875.
* Hexadecanoyl-[acp] + Malonyl-[acyl-carrier protein] => 3-Oxostearoyl-[acp]. Hexadecanoyl-[acp] + Malonyl-[acyl-carrier protein] <=> 3-Oxostearoyl-[acp] + Acyl-carrier protein + CO2 (R07762, EC 2.3.1.179, 2.3.1.41). Catalysed by 3-oxoacyl-[acyl-carrier-protein] synthase I: FRD01_14265; 3-oxoacyl-[acyl-carrier-protein] synthase II: FRD01_14285.
* 3-Oxostearoyl-[acp] <=> (3R)-3-Hydroxyoctadecanoyl-[acyl-carrier protein]. 3-Oxostearoyl-[acp] + NADPH + H+ <=> (3R)-3-Hydroxyoctadecanoyl-[acyl-carrier protein] + NADP+ (R07763, EC 1.1.1.100). Catalysed by 3-oxoacyl-[acyl-carrier protein] reductase: FRD01_08980, fabG.
* Long-chain fatty acid => Long-chain acyl-CoA. ATP + Long-chain fatty acid + CoA <=> AMP + Diphosphate + Long-chain acyl-CoA (R00390, EC 6.2.1.3). Catalysed by long-chain-fatty-acid---CoA ligase: FRD01_01700, FRD01_06050, FRD01_08345, FRD01_09030, FRD01_09265, FRD01_12555, FRD01_18030.

Other genes on the map
* FRD01_14260: hypothetical protein [K02078]
* FRD01_23180: acyl carrier protein [K02078]

Modules complete in this genome
* beta-Oxidation, acyl-CoA synthesis (M00086)
